Tetrahydrofolate interconversion in Gluconacetobacter diazotrophicus PA1 5

Class: One-carbon metabolism. Proteins placed by automatic annotation (unreviewed entries).

Member: glycine hydroxymethyltransferase (EC 2.1.2.1); D-alanine 2-hydroxymethyltransferase (EC 2.1.2.7). Genes: glyA (GDI3012, A9HRP5)
  (6R)-5,10-methylene-5,6,7,8-tetrahydrofolate + glycine + H2O = (6S)-5,6,7,8-tetrahydrofolate + L-serine [RHEA:15481]
  (6R)-5,10-methylene-5,6,7,8-tetrahydrofolate + D-alanine + H2O = 2-methylserine + (6S)-5,6,7,8-tetrahydrofolate [RHEA:10064]
Member: methylenetetrahydrofolate reductase (NADH) (EC 1.5.1.54); methylenetetrahydrofolate reductase [NAD(P)H] (EC 1.5.1.20). Genes: metF (GDI2575, A9HNY2)
  (6S)-5-methyl-5,6,7,8-tetrahydrofolate + NAD(+) = (6R)-5,10-methylene-5,6,7,8-tetrahydrofolate + NADH + H(+) [RHEA:19821]
